IMP biosynthesis via de novo pathway in Photorhabdus laumondii subsp. laumondii TTO1

Class: Purine metabolism. Proteins placed by automatic annotation (unreviewed entries).

Sub-pathway: 5-amino-1-(5-phospho-D-ribosyl)imidazole-4-carboxylate from 5-amino-1-(5-phospho-D-ribosyl)imidazole (N5-CAIR route)
Step 1 of 2: 5-(carboxyamino)imidazole ribonucleotide synthase (EC 6.3.4.18). Genes: purK (plu3808, Q7N0S1)
  5-amino-1-(5-phospho-beta-D-ribosyl)imidazole + hydrogencarbonate + ATP = 5-carboxyamino-1-(5-phospho-D-ribosyl)imidazole + ADP + phosphate + 2 H(+) [RHEA:19317]
Step 2 of 2: 5-(carboxyamino)imidazole ribonucleotide mutase (EC 5.4.99.18). Genes: purE (plu3807, Q7N0S2)
  5-carboxyamino-1-(5-phospho-D-ribosyl)imidazole + H(+) = 5-amino-1-(5-phospho-D-ribosyl)imidazole-4-carboxylate [RHEA:13193]

Sub-pathway: 5-amino-1-(5-phospho-D-ribosyl)imidazole-4-carboxamide from 5-amino-1-(5-phospho-D-ribosyl)imidazole-4-carboxylate
Step 2 of 2: adenylosuccinate lyase (EC 4.3.2.2). Genes: purB (plu2806, Q7N3B3)
  N(6)-(1,2-dicarboxyethyl)-AMP = fumarate + AMP [RHEA:16853]
  (2S)-2-[5-amino-1-(5-phospho-beta-D-ribosyl)imidazole-4-carboxamido]succinate = 5-amino-1-(5-phospho-beta-D-ribosyl)imidazole-4-carboxamide + fumarate [RHEA:23920]

Sub-pathway: N(1)-(5-phospho-D-ribosyl)glycinamide from 5-phospho-alpha-D-ribose 1-diphosphate
Step 1 of 2: amidophosphoribosyltransferase (EC 2.4.2.14). Genes: purF (plu3167, Q7N2B9)
  5-phospho-beta-D-ribosylamine + L-glutamate + diphosphate = 5-phospho-alpha-D-ribose 1-diphosphate + L-glutamine + H2O [RHEA:14905]
Step 2 of 2: phosphoribosylamine--glycine ligase (EC 6.3.4.13). Genes: purD (plu0494, Q7N955)
  5-phospho-beta-D-ribosylamine + glycine + ATP = N(1)-(5-phospho-beta-D-ribosyl)glycinamide + ADP + phosphate + H(+) [RHEA:17453]

Sub-pathway: N(2)-formyl-N(1)-(5-phospho-D-ribosyl)glycinamide from N(1)-(5-phospho-D-ribosyl)glycinamide (10-formyl THF route)
Step 1 of 1: phosphoribosylglycinamide formyltransferase 1 (EC 2.1.2.2). Genes: purN (plu2761, Q7N3F6)
  N(1)-(5-phospho-beta-D-ribosyl)glycinamide + (6R)-10-formyltetrahydrofolate = N(2)-formyl-N(1)-(5-phospho-beta-D-ribosyl)glycinamide + (6S)-5,6,7,8-tetrahydrofolate + H(+) [RHEA:15053]

Sub-pathway: formate from 10-formyl-5,6,7,8-tetrahydrofolate
Step 1 of 1: formyltetrahydrofolate deformylase (EC 3.5.1.10). Genes: purU (plu2504, Q7N450)
  (6R)-10-formyltetrahydrofolate + H2O = (6S)-5,6,7,8-tetrahydrofolate + formate + H(+) [RHEA:19833]

Not placed at a step:
Other members. Genes: plu2198 (Q7N4W6)
